Pathway: Pantothenate and CoA biosynthesis - Aquiluna borgnonia
KEGG pathway aqg00770
Organism: Aquiluna borgnonia (Prokaryotes > Bacteria > Actinomycetota > Aquiluna)
Projected from a reference pathway through KEGG orthologs, so not all of it need apply to this organism.
Class: Metabolism > Metabolism of cofactors and vitamins

Coenzyme A biosynthesis, pantothenate => CoA (module M00120, complete in this genome)
1. Pantothenate => D-4'-Phosphopantothenate. ATP + Pantothenate <=> ADP + D-4'-Phosphopantothenate (R03018, EC 2.7.1.33). Catalysed by type I pantothenate kinase: HRU87_00905.
2. D-4'-Phosphopantothenate => (R)-4'-Phosphopantothenoyl-L-cysteine. CTP + D-4'-Phosphopantothenate + L-Cysteine <=> CMP + Diphosphate + (R)-4'-Phosphopantothenoyl-L-cysteine (R04231, EC 6.3.2.5). Catalysed by phosphopantothenoylcysteine decarboxylase / phosphopantothenate---cysteine ligase: coaBC (HRU87_03620).
3. (R)-4'-Phosphopantothenoyl-L-cysteine => Pantetheine 4'-phosphate. (R)-4'-Phosphopantothenoyl-L-cysteine <=> Pantetheine 4'-phosphate + CO2 (R03269, EC 4.1.1.36). Catalysed by phosphopantothenoylcysteine decarboxylase / phosphopantothenate---cysteine ligase: coaBC.
4. Pantetheine 4'-phosphate <=> Dephospho-CoA. ATP + Pantetheine 4'-phosphate <=> Diphosphate + Dephospho-CoA (R03035, EC 2.7.7.3). Catalysed by pantetheine-phosphate adenylyltransferase: coaD (HRU87_02365).
5. Dephospho-CoA => CoA. ATP + Dephospho-CoA <=> ADP + CoA (R00130, EC 2.7.1.24). Catalysed by dephospho-CoA kinase: HRU87_03745.

Pantothenate biosynthesis, valine/L-aspartate => pantothenate (module M00119, partly present)
1. L-Valine <=> 3-Methyl-2-oxobutanoic acid. L-Valine + 2-Oxoglutarate <=> 3-Methyl-2-oxobutanoic acid + L-Glutamate (R01214, EC 2.6.1.42). Catalysed by branched-chain amino acid aminotransferase: HRU87_05150.
2. 3-Methyl-2-oxobutanoic acid => 2-Dehydropantoate. 5,10-Methylenetetrahydrofolate + 3-Methyl-2-oxobutanoic acid + H2O <=> Tetrahydrofolate + 2-Dehydropantoate (R01226, EC 2.1.2.11). Catalysed by 3-methyl-2-oxobutanoate hydroxymethyltransferase: panB (HRU87_03225).
3. 2-Dehydropantoate <=> (R)-Pantoate. Reaction R02472. No gene is listed for this step.
4. New starting compound: L-Aspartate => beta-Alanine. Reaction R00489. No gene is listed for this step.
5. (R)-Pantoate + beta-Alanine => Pantothenate. ATP + (R)-Pantoate + beta-Alanine <=> AMP + Diphosphate + Pantothenate (R02473, EC 6.3.2.1). Catalysed by pantoate--beta-alanine ligase: HRU87_06460.

Further reactions
- CoA + Apo-[acyl-carrier protein] => Acyl-carrier protein + Adenosine 3',5'-bisphosphate. CoA + Apo-[acyl-carrier protein] <=> Adenosine 3',5'-bisphosphate + Acyl-carrier protein (R01625, EC 2.7.8.7). Catalysed by holo-[acyl-carrier protein] synthase: HRU87_00915.
- Pyruvate => (S)-2-Acetolactate. (S)-2-Acetolactate + CO2 <=> 2 Pyruvate (R00226, EC 2.2.1.6). Catalysed by acetolactate synthase I/II/III large subunit: HRU87_05210; acetolactate synthase I/III small subunit: ilvN (HRU87_05205).
- (S)-2-Acetolactate => (R)-2,3-Dihydroxy-3-methylbutanoate. (R)-2,3-Dihydroxy-3-methylbutanoate + NADP+ <=> (S)-2-Acetolactate + NADPH + H+ (R04439, EC 1.1.1.86). Catalysed by ketol-acid reductoisomerase: ilvC (HRU87_05200).
- (R)-2,3-Dihydroxy-3-methylbutanoate => 3-Methyl-2-oxobutanoic acid. (R)-2,3-Dihydroxy-3-methylbutanoate <=> 3-Methyl-2-oxobutanoic acid + H2O (R04441, EC 4.2.1.9). Catalysed by dihydroxy-acid dehydratase: ilvD (HRU87_05215).
- Pantetheine => Pantetheine 4'-phosphate. ATP + Pantetheine <=> ADP + Pantetheine 4'-phosphate (R02971, EC 2.7.1.33). Catalysed by type I pantothenate kinase: HRU87_00905.
- N-((R)-Pantothenoyl)-L-cysteine => (R)-4'-Phosphopantothenoyl-L-cysteine. ATP + N-((R)-Pantothenoyl)-L-cysteine <=> ADP + (R)-4'-Phosphopantothenoyl-L-cysteine (R04391, EC 2.7.1.33). Catalysed by type I pantothenate kinase: HRU87_00905.

Modules complete in this genome
- Valine/isoleucine biosynthesis, pyruvate => valine / 2-oxobutanoate => isoleucine (M00019)
- Coenzyme A biosynthesis, pantothenate => CoA (M00120)
